Pathway: Taurine and hypotaurine metabolism - Limnobaculum zhutongyuii
KEGG pathway prag00430
Organism: Limnobaculum zhutongyuii (Prokaryotes > Bacteria > Enterobacteria > Limnobaculum)
Derived from the reference map by orthology, which does not show that the pathway is active here.
Class: Metabolism > Metabolism of other amino acids

Phosphate acetyltransferase-acetate kinase pathway, acetyl-CoA => acetate (module M00579, complete in this genome)
1. Acetyl-CoA <=> Acetyl phosphate. Acetyl-CoA + Orthophosphate <=> CoA + Acetyl phosphate (R00230, EC 2.3.1.8). Catalysed by phosphate acetyltransferase: EKN56_06115; putative phosphotransacetylase: pduL (EKN56_14805).
2. Acetyl phosphate <=> Acetate. ATP + Acetate <=> ADP + Acetyl phosphate (R00315, EC 2.7.2.1). Catalysed by acetate kinase: EKN56_06110.

Further reactions
Taurine => 5-L-Glutamyl-taurine. (5-L-Glutamyl)-peptide + Taurine <=> Peptide + 5-L-Glutamyl-taurine (R01687, EC 2.3.2.2). Catalysed by gamma-glutamyltranspeptidase / glutathione hydrolase: EKN56_20675.

Modules complete in this genome
Phosphate acetyltransferase-acetate kinase pathway, acetyl-CoA => acetate (M00579)
